Methionine Metabolism in Nitrobacter winogradskyi Nb 255
Subsystem of EMBL GEMs Nitrobacter winogradskyi Nb 255, a genome-scale metabolic model of Nitrobacter winogradskyi Nb 255. It holds 15 reactions and 14 genes.
The model file names no subsystems; reactions are grouped by the subsystem or pathway that their identifiers have in BiGG, VMH, KEGG or MetaCyc, so a group may be only a fragment of its pathway.

reaction | equation | compartment | EC | gene rule | PMID
Adenosylhomocysteinase | S-Adenosyl-L-homocysteine + H2O ⇌ Adenosine + L-Homocysteine | cytosol | 3.3.1.1 | WP_011315592.1 | -
Methionine synthase | 5-Methyltetrahydrofolate + L-Homocysteine → H+ + L-Methionine + 5,6,7,8-Tetrahydrofolate | cytosol | 2.1.1.13 | WP_011313616.1 or WP_041345181.1 | -
Methionine adenosyltransferase | ATP + H2O + L-Methionine → S-Adenosyl-L-methionine + Phosphate + Diphosphate | cytosol | 2.5.1.6 | WP_011315593.1 | -
Methionine oxidation (spontaneous) | Hydrogen peroxide + L-Methionine → H2O + L-Methionine Sulfoxide | cytosol | - | none (spontaneous) | -
L-methionine-S-oxide reductase | L-Methionine Sulfoxide + Reduced thioredoxin → H2O + L-Methionine + Oxidized thioredoxin | cytosol | 1.8.4.14 | WP_011314274.1 or WP_011316132.1 | -
Methionine oxidation 2 (spontaneous) | Hydrogen peroxide + L-Methionine → H2O + L-methionine-R-sulfoxide | cytosol | - | none (spontaneous) | -
L-methionine-R-sulfoxide reductase | L-methionine-R-sulfoxide + Reduced thioredoxin → H2O + L-Methionine + Oxidized thioredoxin | cytosol | 1.8.4.14 | WP_011316132.1 or (WP_011313390.1 and WP_011316132.1) or (WP_011316132.1 and WP_041345258.1) | -
METS | 5-Methyltetrahydrofolate + L-Homocysteine → L-Methionine + 5,6,7,8-Tetrahydrofolate | cytosol | 2.1.1.13 | WP_011313616.1 or WP_041345181.1 | -
S-adenosylhomocysteine nucleosidase | S-Adenosyl-L-homocysteine + H2O → Adenine + S-Ribosyl-L-homocysteine | cytosol | 3.2.2.9 | WP_011316231.1 | -
Homoserine O trans acetylase | Acetyl-CoA + L-Homoserine ⇌ CoA + O Acetyl L homoserine | cytosol | 2.3.1.31 | WP_011314690.1 or (WP_011313913.1 and WP_011313914.1) | -
O acetylhomoserine  thiol  lyase | Hydrogen sulfide + O Acetyl L homoserine → Acetate + H+ + L-Homocysteine | cytosol | 2.5.1.49 | WP_011314690.1 | -
Homoserine O-succinyltransferase | L-Homoserine + Succinyl-CoA → CoA + O-Succinyl-L-homoserine | cytosol | 2.3.1.46 | - | -
O-succinylhomoserine lyase (L-cysteine) | L-Cysteine + O-Succinyl-L-homoserine → L-Cystathionine + H+ + Succinate | cytosol | 2.5.1.48 | WP_011313920.1 or WP_011314690.1 | -
Cystathionine b-lyase | L-Cystathionine + H2O → L-Homocysteine + Ammonium + Pyruvate | cytosol | 4.4.1.8 | WP_011314690.1 or WP_011314797.1 | -
O-succinylhomoserine lyase (H2S) | Hydrogen sulfide + O-Succinyl-L-homoserine → H+ + L-Homocysteine + Succinate | cytosol | 2.5.1.48 | WP_011314690.1 | -